One subsystem of AGORA2 Alkalibaculum bacchi DSM 22112 Ga0244545 101, a genome-scale metabolic model of Alkalibaculum bacchi DSM 22112 Ga0244545 101, version 2.01: 4 reactions and 4 genes.

1. Adenine Phosphoribosyltransferase, EC 2.4.2.7, 2.4.2.8
   Adenine + 5-Phospho-alpha-D-ribose 1-diphosphate -> AMP + Diphosphate  (cytosol)
   Genes: DES36_RS03155
   Rhea 16612; KEGG R00190; MetaNetX MNXR95482

2. Guanine Phosphoribosyltransferase, EC 2.4.2.22, 2.4.2.7, 2.4.2.8
   Guanine + 5-Phospho-alpha-D-ribose 1-diphosphate -> GMP + Diphosphate  (cytosol)
   Genes: DES36_RS04575
   Rhea 25427; KEGG R01229; MetaNetX MNXR100409

3. Hypoxanthine Phosphoribosyltransferase (Hypoxanthine), EC 2.4.2.8
   Hypoxanthine + 5-Phospho-alpha-D-ribose 1-diphosphate -> IMP + Diphosphate  (cytosol)
   Genes: DES36_RS04575
   Rhea 17976; KEGG R01132; MetaNetX MNXR100752

4. uracil phosphoribosyltransferase, EC 2.4.2.9
   5-Phospho-alpha-D-ribose 1-diphosphate + uracil -> Diphosphate + UMP  (cytosol)
   Genes: DES36_RS10460 and (DES36_RS10460 or DES36_RS05910)
   KEGG R00966; MetaNetX MNXR105142

Genes: DES36_RS03155, DES36_RS04575, DES36_RS10460, DES36_RS05910

Subsystem: Nucleotide salvage pathway